A KEGG organism pathway
Organism: Artibeus jamaicensis (Jamaican fruit-eating bat) (Eukaryotes > Animals > Mammals > Chiroptera)
Genes are placed on KEGG's reference pathway by orthology. The organism may not use every step.

[Interactions and regulation (reference wiring, genes placed by orthology)]
TGFB1/TGFB2/TGFB3 activates the complex of TGFBR1 + TGFBR2.
TGFBR1 activates SMAD3 by phosphorylation.
SMAD3 changes state to SMAD3.
SMAD3 induces expression of CDKN1A.
MAPK9/MAPK8/MAPK10 activates SMAD3 by phosphorylation.
SMAD3 induces expression of MYC.
EGR2/EGR3 induces expression of FASLG.
EGR2/EGR3 binds CREBBP/EP300.
NFKB1 inhibits NFKB1/RELA.
NFKB1/RELA induces expression of MMP9 and BCL2.
NFKB1/RELA dissociates from NFKBIA.
FASLG activates FAS.
FAS activates FADD.
FADD activates the complex of CASP8 + CASP10.
The complex of CASP8 + CASP10 activates BID and CASP3.
PIK3CA group (PIK3CA, PIK3CB, PIK3CD, PIK3R2, PIK3R3, PIK3R1) indirectly activates AKT2/AKT3/AKT1 by phosphorylation.
AKT2/AKT3/AKT1 activates CHUK/IKBKB/IKBKG by phosphorylation.
AKT2/AKT3/AKT1 inhibits BAD by phosphorylation.
CHUK/IKBKB/IKBKG activates NFKBIA.
119060799 [CASP12] activates CASP3.
TP53/119059042 [TP53] induces expression of BAX, FAS and CDKN1A.
CDKN1A inhibits the complex of CCNE2/CCNE1 + CDK2 and the complex of CDK2 + CCNA2/CCNA1.
The complex of CCNE2/CCNE1 + CDK2 activates RB1.
RB1 dissociates from E2F1/E2F2/E2F3.
BCL2 inhibits BAX.
APAF1 activates CASP9.
APAF1 binds 119035254 [CYC]/119035643 [CYC]/119045636 [CYC].
CASP9 activates CASP3.
BIRC5 inhibits CASP9 and CASP3.
ATP6AP1 binds PRKCA/PRKCB/PRKCG.
CCNE2/CCNE1 dissociates from RB1.
JAK1 group (JAK1, JAK2, JAK3, TYK2) activates STAT1 group (STAT1, STAT2, STAT4, STAT5B, STAT6, 119052172 [STAT5A]) and STAT3 by phosphorylation.
MAPK9/MAPK8/MAPK10 activates JUN and SMAD4.
NFATC1 group (NFATC1, NFATC2, NFATC3, NFATC4) induces expression of TNF.
Calcium cation activates PTK2B.
PTK2B activates SRC.
SRC activates GRB2.
GRB2 activates SOS1/SOS2.
SOS1/SOS2 activates HRAS/KRAS/NRAS.
HRAS/KRAS/NRAS activates ARAF/BRAF/RAF1 and MAP3K1.
ARAF/BRAF/RAF1 activates MAP2K1/MAP2K2 by phosphorylation.
MAP2K1/MAP2K2 activates MAPK3/MAPK1 by phosphorylation.
MAPK3/MAPK1 indirectly activates CREB1 group (CREB1, CREB3, CREB3L4, CREB3L3, CREB3L1, CREB3L2, ATF2, ATF4, CREB5, ATF6B, 119045974 [ATF4]) by phosphorylation.
PRKCA/PRKCB/PRKCG activates ARAF/BRAF/RAF1.
NFKBIA dissociates from NFKB1/RELA.
The complex of CREB1 group + ATF2 induces expression of CXCL8/119052819 [IL8] and PCNA.
JUN/FOS induces expression of MMP9.
TLR2 activates the complex of MYD88 + TIRAP.
The complex of MYD88 + TIRAP activates the complex of IRAK1 + IRAK4.
The complex of IRAK1 + IRAK4 activates TIRAP.
NFKB1/RELA induces expression of TNF and IL6.
IRAK4 activates TLR4 and TRAF6.
TLR4 activates TICAM2.
TICAM2 activates TICAM1.
TICAM1 activates TRAF3.
TRAF3 activates TBK1.
TRAF6 activates TAB1.
TLR3 activates TICAM1.
MAP3K7 activates CHUK/IKBKB/IKBKG, MAP2K1/MAP2K2, MAP2K3/MAP2K6 and MAP2K4/MAP2K7/119061575 [MAP2K4] by phosphorylation.
CHUK/IKBKB/IKBKG phosphorylates NFKBIA.
MAP2K3/MAP2K6 activates MAPK14 group (MAPK14, MAPK13, MAPK12, MAPK11) by phosphorylation.
MAPK14 group activates MAPK9 group (MAPK9, MAPK8, MAPK10, JUN).
MAP2K1/MAP2K2 activates MAPK14 group and MAPK9/MAPK8/MAPK10 by phosphorylation.
MAPK9/MAPK8/MAPK10 activates SRC.
MAPK9/MAPK8/MAPK10 activates MAPK9 group by phosphorylation.
119045866 [IFNA] group (119045866 [IFNA], 119045867 [IFNA], 119049818 [IFNA], 119056303 [IFNA], 119058844 [IFNA], 128626047 [IFNA]) activates IFNAR1.
IFNAR1 indirectly activates the complex of STAT1 + STAT2 by phosphorylation.
The complex of STAT1 + STAT2 induces expression of MYD88.
RIGI activates MAVS.
MAVS activates TRAF3.
IFIH1 activates MAVS.
The complex of TBK1 + IKBKE activates IRF3/IRF7 by phosphorylation.
IRF3/IRF7 induces expression of 119045866 [IFNA] group and IFNB1.

[Genes]
PIK3CA (119043036): phosphatidylinositol 4,5-bisphosphate 3-kinase catalytic subunit alpha isoform [K00922; EC 2.7.1.153]
PIK3CB (119044861): phosphatidylinositol 4,5-bisphosphate 3-kinase catalytic subunit beta isoform isoform X1 [K00922; EC 2.7.1.153]
PIK3CD (119064089): phosphatidylinositol 4,5-bisphosphate 3-kinase catalytic subunit delta isoform isoform X1 [K00922; EC 2.7.1.153]
MMP9 (119063184): matrix metalloproteinase-9 [K01403; EC 3.4.24.35]
APAF1 (119060513): apoptotic protease-activating factor 1 isoform X1 [K02084]
BAD (119045448): bcl2-associated agonist of cell death isoform X1 [K02158]
BAX (119037607): apoptosis regulator BAX isoform X1 [K02159]
BCL2 (119057575): apoptosis regulator Bcl-2 isoform X1 [K02161]
CASP3 (119036917): caspase-3 [K02187; EC 3.4.22.56]
CDK2 (119048545): cyclin-dependent kinase 2 isoform X1 [K02206; EC 2.7.11.22]
FADD (119041863): FAS-associated death domain protein [K02373]
NFKB1 (119057921): nuclear factor NF-kappa-B p105 subunit isoform X1 [K02580]
PIK3R2 (119046830): phosphatidylinositol 3-kinase regulatory subunit beta [K02649]
PIK3R3 (119052227): phosphatidylinositol 3-kinase regulatory subunit gamma isoform X1 [K02649]
PIK3R1 (119053288): phosphatidylinositol 3-kinase regulatory subunit alpha isoform X1 [K02649]
PRKCA (119036326): protein kinase C alpha type [K02677; EC 2.7.11.13]
HRAS (119062206): GTPase HRas isoform X1 [K02833]
SOS1 (119052051): son of sevenless homolog 1 isoform X1 [K03099]
SOS2 (119056966): son of sevenless homolog 2 isoform X1 [K03099]
TNF (119053704): tumor necrosis factor isoform X1 [K03156]
TRAF3 (119037870): TNF receptor-associated factor 3 isoform X1 [K03174]
TRAF6 (119036455): TNF receptor-associated factor 6 [K03175; EC 2.3.2.27]
ATP6AP1 (119053686): V-type proton ATPase subunit S1 [K03662]
GRB2 (119058521): growth factor receptor-bound protein 2 [K04364]
BRAF (119044502): serine/threonine-protein kinase B-raf isoform X1 [K04365; EC 2.7.11.1]
RAF1 (119044815): RAF proto-oncogene serine/threonine-protein kinase [K04366; EC 2.7.11.1]
MAP2K1 (119057101): dual specificity mitogen-activated protein kinase kinase 1 [K04368; EC 2.7.12.2]
MAP2K2 (119063754): dual specificity mitogen-activated protein kinase kinase 2 [K04369; EC 2.7.12.2]
MAPK3 (119040930): mitogen-activated protein kinase 3 [K04371; EC 2.7.11.24]
MAPK1 (119059157): mitogen-activated protein kinase 1 [K04371; EC 2.7.11.24]
119045974: activating transcription factor of chaperone-like [K04374]
ATF4 (119060217): cyclic AMP-dependent transcription factor ATF-4 [K04374]
ELK1 (119060124): ETS domain-containing protein Elk-1 [K04375]
MYC (119064823): myc proto-oncogene protein [K04377]
FOS (119049259): protein c-Fos [K04379]
TGFBR2 (119039725): TGF-beta receptor type-2 isoform X1 [K04388; EC 2.7.11.30]
FASLG (119065454): tumor necrosis factor ligand superfamily member 6 [K04389]
FAS (119057762): tumor necrosis factor receptor superfamily member 6 isoform X1 [K04390]
CASP8 (119065511): caspase-8 [K04398; EC 3.4.22.61]
CASP9 (119049966): caspase-9 [K04399; EC 3.4.22.62]
CASP10 (119065494): caspase-10 [K04400; EC 3.4.22.63]
TAB1 (119060232): TGF-beta-activated kinase 1 and MAP3K7-binding protein 1 isoform X1 [K04403]
TAB2 (119057909): TGF-beta-activated kinase 1 and MAP3K7-binding protein 2 isoform X1 [K04404]
MAP3K1 (119039781): mitogen-activated protein kinase kinase kinase 1 isoform X1 [K04416; EC 2.7.11.25]
MAP3K7 (119041421): mitogen-activated protein kinase kinase kinase 7 isoform X1 [K04427; EC 2.7.11.25]
MAP2K4 (119057169): dual specificity mitogen-activated protein kinase kinase 4 isoform X1 [K04430; EC 2.7.12.2]
119061575: LOW QUALITY PROTEIN: dual specificity mitogen-activated protein kinase kinase 4-like [K04430; EC 2.7.12.2]
MAP2K7 (119059334): dual specificity mitogen-activated protein kinase kinase 7 isoform X1 [K04431; EC 2.7.12.2]
MAP2K3 (119062274): dual specificity mitogen-activated protein kinase kinase 3 [K04432; EC 2.7.12.2]
MAP2K6 (119036284): dual specificity mitogen-activated protein kinase kinase 6 isoform X1 [K04433; EC 2.7.12.2]
MAPK9 (119042614): mitogen-activated protein kinase 9 isoform X1 [K04440; EC 2.7.11.24]
MAPK8 (119046845): mitogen-activated protein kinase 8 isoform X1 [K04440; EC 2.7.11.24]
MAPK10 (119062834): mitogen-activated protein kinase 10 isoform X2 [K04440; EC 2.7.11.24]
MAPK14 (119050071): mitogen-activated protein kinase 14 isoform X1 [K04441; EC 2.7.11.24]
MAPK13 (119050081): mitogen-activated protein kinase 13 isoform X2 [K04441; EC 2.7.11.24]
MAPK12 (119060490): mitogen-activated protein kinase 12 [K04441; EC 2.7.11.24]
MAPK11 (119060539): mitogen-activated protein kinase 11 isoform X1 [K04441; EC 2.7.11.24]
NFATC1 (119051373): nuclear factor of activated T-cells, cytoplasmic 1 isoform X1 [K04446]
JAK2 (119048039): tyrosine-protein kinase JAK2 isoform X1 [K04447; EC 2.7.10.2]
JUN (119051654): transcription factor Jun [K04448]
ATF2 (119057201): cyclic AMP-dependent transcription factor ATF-2 isoform X1 [K04450]
TP53 (119053542): cellular tumor antigen p53 [K04451]
119059042: cellular tumor antigen p53-like [K04451]
AKT2 (119040479): RAC-beta serine/threonine-protein kinase [K04456; EC 2.7.11.1]
AKT3 (119053408): RAC-gamma serine/threonine-protein kinase [K04456; EC 2.7.11.1]
AKT1 (119063115): RAC-alpha serine/threonine-protein kinase [K04456; EC 2.7.11.1]
CHUK (119064546): inhibitor of nuclear factor kappa-B kinase subunit alpha isoform X1 [K04467; EC 2.7.11.10]
CREBBP (119056235): CREB-binding protein isoform X3 [K04498; EC 2.3.1.48]
EP300 (119060587): histone acetyltransferase p300 isoform X1 [K04498; EC 2.3.1.48]
SMAD4 (119063626): mothers against decapentaplegic homolog 4 [K04501]
TGFBR1 (119045935): LOW QUALITY PROTEIN: TGF-beta receptor type-1 [K04674; EC 2.7.11.30]
STAT3 (119052142): signal transducer and activator of transcription 3 isoform X1 [K04692]
BID (119044372): BH3-interacting domain death agonist [K04726]
MYD88 (119051446): myeloid differentiation primary response protein MyD88 isoform X1 [K04729]
IRAK1 (119053563): interleukin-1 receptor-associated kinase 1 [K04730; EC 2.7.11.1]
IRAK4 (119061695): interleukin-1 receptor-associated kinase 4 isoform X1 [K04733; EC 2.7.11.1]
NFKBIA (119062929): NF-kappa-B inhibitor alpha [K04734]
RELA (119050282): transcription factor p65 [K04735]
119060799: caspase 12 [K04741; EC 3.4.22.-]
PCNA (119051195): proliferating cell nuclear antigen [K04802]
IFNAR1 (119035720): interferon alpha/beta receptor 1 isoform X1 [K05130]
TLR3 (119036871): toll-like receptor 3 [K05401]
TIRAP (119041089): toll/interleukin-1 receptor domain-containing adapter protein isoform X1 [K05403]
IL6 (119042560): interleukin-6 isoform X1 [K05405]
TICAM2 (119062550): TIR domain-containing adapter molecule 2-like [K05409]
TBK1 (119045546): serine/threonine-protein kinase TBK1 [K05410; EC 2.7.11.10]
IRF3 (119045996): interferon regulatory factor 3 isoform X1 [K05411]
119045866: interferon alpha-7 [K05414]
119045867: interferon alpha-4 [K05414]
119049818: interferon alpha [K05414]
119056303: interferon alpha [K05414]
119058844: interferon alpha [K05414]
128626047: interferon alpha [K05414]
IFNB1 (119055662): interferon beta [K05415]
SRC (119063248): proto-oncogene tyrosine-protein kinase Src [K05704; EC 2.7.10.2]
TICAM1 (119063741): TIR domain-containing adapter molecule 1 [K05842]
CREB1 (119064343): cyclic AMP-responsive element-binding protein 1 isoform X1 [K05870]
PTK2B (119044625): protein-tyrosine kinase 2-beta isoform X1 [K05871; EC 2.7.10.2]
HSPG2 (119042186): basement membrane-specific heparan sulfate proteoglycan core protein [K06255]
RB1 (119054193): retinoblastoma-associated protein isoform X1 [K06618]
E2F3 (119055414): transcription factor E2F3 isoform X1 [K06620]
CDKN1A (119050063): cyclin-dependent kinase inhibitor 1 [K06625]
CCNE2 (119038552): G1/S-specific cyclin-E2 isoform X1 [K06626]
CCNE1 (119049234): G1/S-specific cyclin-E1 [K06626]
CCNA2 (119037625): cyclin-A2 [K06627]
CCNA1 (119044365): cyclin-A1 [K06627]
IKBKB (119047140): inhibitor of nuclear factor kappa-B kinase subunit beta isoform X1 [K07209; EC 2.7.11.10]
IKBKG (119053789): NF-kappa-B essential modulator isoform X1 [K07210]
IKBKE (119056820): inhibitor of nuclear factor kappa-B kinase subunit epsilon isoform X1 [K07211; EC 2.7.11.10]
KRAS (119048987): GTPase KRas isoform X1 [K07827]
NRAS (119041711): GTPase NRas [K07828]
BIRC5 (119058668): baculoviral IAP repeat-containing protein 5 [K08731]
119035254: cytochrome c [K08738]
119035643: cytochrome c [K08738]
119045636: cytochrome c [K08738]
ARAF (119060144): serine/threonine-protein kinase A-Raf isoform X1 [K08845; EC 2.7.11.1]
CREB5 (119035286): cyclic AMP-responsive element-binding protein 5 isoform X2 [K09047]
CREB3 (119048742): cyclic AMP-responsive element-binding protein 3 isoform X1 [K09048]
CREB3L4 (119061780): cyclic AMP-responsive element-binding protein 3-like protein 4 isoform X1 [K09048]
CREB3L3 (119063765): cyclic AMP-responsive element-binding protein 3-like protein 3 isoform X1 [K09048]
CREB3L1 (119064485): cyclic AMP-responsive element-binding protein 3-like protein 1 isoform X1 [K09048]
CREB3L2 (119065205): cyclic AMP-responsive element-binding protein 3-like protein 2 [K09048]
ATF6B (119053748): cyclic AMP-dependent transcription factor ATF-6 beta isoform X1 [K09049]
E2F2 (119042238): transcription factor E2F2 isoform X1 [K09389]
IRF7 (119062180): interferon regulatory factor 7 isoform X1 [K09447]
CXCL8 (119052814): interleukin-8 [K10030]
119052819: C-X-C motif chemokine 15-like [K10030]
DDB2 (119064434): DNA damage-binding protein 2 isoform X1 [K10140]
TLR2 (119065905): toll-like receptor 2 isoform X1 [K10159]
TLR4 (119056324): toll-like receptor 4 isoform X1 [K10160]
DDB1 (119043695): DNA damage-binding protein 1 [K10610]
JAK1 (119042494): tyrosine-protein kinase JAK1 [K11217; EC 2.7.10.2]
JAK3 (119046817): tyrosine-protein kinase JAK3 isoform X2 [K11218; EC 2.7.10.2]
TYK2 (119055683): non-receptor tyrosine-protein kinase TYK2 isoform X1 [K11219; EC 2.7.10.2]
STAT1 (119062093): signal transducer and activator of transcription 1-alpha/beta isoform X1 [K11220]
STAT2 (119040310): signal transducer and activator of transcription 2 [K11221]
STAT4 (119062106): signal transducer and activator of transcription 4 isoform X1 [K11222]
119052172: signal transducer and activator of transcription 5A [K11223]
STAT5B (119037510): signal transducer and activator of transcription 5B [K11224]
STAT6 (119035652): signal transducer and activator of transcription 6 isoform X1 [K11225]
DDX3X (119063821): ATP-dependent RNA helicase DDX3X isoform X1 [K11594; EC 5.6.2.7]
128627870: ATP-dependent RNA helicase DDX3X [K11594; EC 5.6.2.7]
EGR2 (119055723): early growth response protein 2 [K12496]
EGR3 (119054780): early growth response protein 3 [K12497]
RIGI (119060014): antiviral innate immune response receptor RIG-I [K12646; EC 5.6.2.6]
IFIH1 (119045642): interferon-induced helicase C domain-containing protein 1 [K12647; EC 5.6.2.6]
MAVS (119051154): mitochondrial antiviral-signaling protein [K12648]
TGFB1 (119058462): transforming growth factor beta-1 proprotein [K13375]
TGFB2 (119045813): transforming growth factor beta-2 proprotein isoform X1 [K13376]
TGFB3 (119049266): transforming growth factor beta-3 proprotein [K13377]
SLC10A1 (119035747): hepatic sodium/bile acid cotransporter [K14341]
VDAC3 (119047138): voltage-dependent anion-selective channel protein 3 [K15041]
119037037: 14-3-3 protein beta/theta/zeta [K16197]
YWHAZ (119040383): 14-3-3 protein zeta/delta [K16197]
YWHAQ (119053996): 14-3-3 protein theta [K16197]
YWHAB (119063235): 14-3-3 protein beta/alpha [K16197]
NFATC2 (119040619): nuclear factor of activated T-cells, cytoplasmic 2 isoform X1 [K17332]
NFATC3 (119061858): nuclear factor of activated T-cells, cytoplasmic 3 isoform X1 [K17333]
NFATC4 (119037304): nuclear factor of activated T-cells, cytoplasmic 4 isoform X1 [K17334]
E2F1 (119047797): transcription factor E2F1 [K17454]
PRKCB (119043241): protein kinase C beta type isoform X1 [K19662; EC 2.7.11.13]
PRKCG (119036009): protein kinase C gamma type [K19663; EC 2.7.11.13]
SMAD3 (119057106): mothers against decapentaplegic homolog 3 isoform X1 [K23605]

The pathway described above: Hepatitis B - Artibeus jamaicensis (Jamaican fruit-eating bat)
KEGG pathway ajm05161
Class: Human Diseases > Infectious disease: viral

Hepatitis B virus (HBV) is an enveloped virus and contains a partially double-stranded relaxed circular DNA (RC-DNA) genome. After entry into hepatocytes, HBV RC-DNA is transported to the nucleus and converted into a covalently closed circular molecule cccDNA. The cccDNA is the template for transcription of all viral RNAs including the pregenomic RNA (pgRNA), encoding for 7 viral proteins: large, middle, and small envelope proteins (LHBs, MHBs, and SHBs) that form the surface antigen (HBsAg), the core antigen (HBcAg), the e antigen (HBeAg), the HBV polymerase, and the regulatory protein X (HBx). The pgRNA interacts with the viral polymerase protein to initiate the encapsidation into the core particles. Through endoplasmic reticulum, the core particles finish assembling with the envelope proteins and are released. HBV infection leads to a wide spectrum of liver diseases raging from chronic hepatitis, cirrhosis to hepatocellular carcinoma. The mechanism of liver injury is still not clear. However, HBV proteins target host proteins, involved in a variety of functions, thus regulating transcription, cellular signaling cascades, proliferation, differentiation, and apoptosis.
